Organism: Aegilops tauschii
Source: MapMan bin assignment (PLAZA 5.0)

Genes assigned to this bin (1):
- AET5Gv20435200

MapMan bin: Protein biosynthesis > organelle machinery > plastidial ribosome > small ribosomal subunit proteome > component psPSRP2
Identifier: 17.7.2.2.22
Parent bin: Protein biosynthesis > organelle machinery > plastidial ribosome > small ribosomal subunit proteome
